7,8-dihydroneopterin triphosphate biosynthesis in Aerophototrophica crusticola

Class: Cofactor biosynthesis. Proteins placed by automatic annotation (unreviewed entries).

Sub-pathway: 7,8-dihydroneopterin triphosphate from GTP
Step 1 of 1: GTP cyclohydrolase I (EC 3.5.4.16). Genes: folE (HHL28_17850, A0A858RBA4)
  GTP + H2O = 7,8-dihydroneopterin 3'-triphosphate + formate + H(+) [RHEA:17473]
